2-deoxy-D-ribose 1-phosphate degradation in Coleophoma cylindrospora

Class: Carbohydrate degradation. Proteins placed by automatic annotation (unreviewed entries).

Sub-pathway: D-glyceraldehyde 3-phosphate and acetaldehyde from 2-deoxy-alpha-D-ribose 1-phosphate
Step 2 of 2: deoxyribose-phosphate aldolase (EC 4.1.2.4). Genes: BP6252_06739 (A0A3D8RFM6)
  2-deoxy-D-ribose 5-phosphate = D-glyceraldehyde 3-phosphate + acetaldehyde [RHEA:12821]
